Arginine and proline metabolism in Flavobacterium frigidarium
Subsystem of Flavobacterium_frigidarium_A4_bc51_testmultiplegenomes (TheMEMOLab/SalmonMicrobialGenomeAtlas_SMGA), a genome-scale metabolic model of Flavobacterium frigidarium. It holds 18 reactions and 11 genes.

1. 5-deoxyadenosine nuclosidase
   5-Deoxyadenosine + Water → 5-deoxyribose + Adenine  (cytosol)

2. amidase, EC 3.5.1.4
   4-Guanidinobutanamide + Water → 4-Guanidinobutanoate + Ammonium  (cytosol)
   Genes: Flavobacterium_frigidarium_A4_bc51__testmultiplegenomes.RAST.CDS.1051

3. amidase, EC 3.5.1.11, 3.5.1.4
   Water + 2-Phenylacetamide → Ammonium + phenylacetate  (cytosol)
   Genes: Flavobacterium_frigidarium_A4_bc51__testmultiplegenomes.RAST.CDS.1051

4. amidase, EC 3.5.1.4
   Acetamide + Water → Acetate + Ammonium  (cytosol)
   Genes: Flavobacterium_frigidarium_A4_bc51__testmultiplegenomes.RAST.CDS.1051

5. amidase, EC 3.5.1.4
   Acrylamide + Water → acrylate + Ammonium  (cytosol)
   Genes: Flavobacterium_frigidarium_A4_bc51__testmultiplegenomes.RAST.CDS.1051

6. arginine decarboxylase, EC 4.1.1.19
   L-arginine + proton → agmatinium(2+) + Carbon dioxide  (cytosol)
   Genes: Flavobacterium_frigidarium_A4_bc51__testmultiplegenomes.RAST.CDS.644

7. Agmantine deiminase
   agmatinium(2+) + Water → N-Carbamoylputrescine + Ammonium  (cytosol)
   Genes: Flavobacterium_frigidarium_A4_bc51__testmultiplegenomes.RAST.CDS.1052

8. N-Carbamoylputrescine amidase
   Water + 2 proton + N-Carbamoylputrescine → Carbon dioxide + Ammonium + Putrescine  (cytosol)
   Genes: Flavobacterium_frigidarium_A4_bc51__testmultiplegenomes.RAST.CDS.1051

9. 2-dehydro-3-deoxy-phosphogluconate aldolase, EC 4.1.3.16, 4.1.3.42
   4-hydroxy-2-oxoglutarate(2-) ⇌ glyoxylate + Pyruvate  (cytosol)
   Genes: Flavobacterium_frigidarium_A4_bc51__testmultiplegenomes.RAST.CDS.1024 and Flavobacterium_frigidarium_A4_bc51__testmultiplegenomes.RAST.CDS.1024

10. 5-methylthioribose kinase, EC 2.7.1.100
   5-Methylthio-D-ribose + ATP → 5-Methylthio-5-deoxy-D-ribose 1-phosphate + ADP + proton  (cytosol)
   Genes: Flavobacterium_frigidarium_A4_bc51__testmultiplegenomes.RAST.CDS.1329

11. ornithine transaminase, EC 2.6.1.13
   2-Oxoglutarate + Ornithine → L-Glutamate 5-semialdehyde + L-glutamate  (cytosol)
   Genes: Flavobacterium_frigidarium_A4_bc51__testmultiplegenomes.RAST.CDS.1368

12. Glutamate-5-semialdehyde dehydrogenase, reversible
   L-Glutamate 5-phosphate + proton + Nicotinamide adenine dinucleotide phosphate - reduced ⇌ L-Glutamate 5-semialdehyde + Nicotinamide adenine dinucleotide phosphate + hydrogenphosphate  (cytosol)
   Genes: Flavobacterium_frigidarium_A4_bc51__testmultiplegenomes.RAST.CDS.531

13. glutamate 5-kinase, EC 2.7.2.11
   ATP + L-glutamate → ADP + L-Glutamate 5-phosphate  (cytosol)
   Genes: Flavobacterium_frigidarium_A4_bc51__testmultiplegenomes.RAST.CDS.530

14. L-ProlineNADP+ 5-oxidoreductase
   Nicotinamide adenine dinucleotide phosphate + L-proline ⇌ 1-Pyrroline-5-carboxylate + 2 proton + Nicotinamide adenine dinucleotide phosphate - reduced  (cytosol)
   Genes: Flavobacterium_frigidarium_A4_bc51__testmultiplegenomes.RAST.CDS.2247

15. L-ProlineNAD+ 5-Oxidoreductase, EC 1.5.1.2, 1.5.99.8
   Nicotinamide adenine dinucleotide + L-proline → 1-Pyrroline-5-carboxylate + 2 proton + Nicotinamide adenine dinucleotide - reduced  (cytosol)
   Genes: Flavobacterium_frigidarium_A4_bc51__testmultiplegenomes.RAST.CDS.2247

16. Spermidine acetyltransferase, EC 2.3.1.57
   Acetyl-CoA + Spermidine → N(1)-acetylspermidinium(2+) + Coenzyme A + proton  (cytosol)
   Genes: Flavobacterium_frigidarium_A4_bc51__testmultiplegenomes.RAST.CDS.3124

17. Spermidine acetyltransferase (N8), EC 2.3.1.57, 2.6.1.29
   Acetyl-CoA + Spermidine → Coenzyme A + proton + N(8)-acetylspermidinium(2+)  (cytosol)
   Genes: Flavobacterium_frigidarium_A4_bc51__testmultiplegenomes.RAST.CDS.3124

18. N-succinyl-L-ornithine transcarbamylase
   Carbamoyl phosphate + N2-Succinyl-L-ornithine → hydrogenphosphate + N-succinyl-L-citrulline  (cytosol)
   Genes: Flavobacterium_frigidarium_A4_bc51__testmultiplegenomes.RAST.CDS.529

Genes: Flavobacterium_frigidarium_A4_bc51__testmultiplegenomes.RAST.CDS.1052, Flavobacterium_frigidarium_A4_bc51__testmultiplegenomes.RAST.CDS.1051, Flavobacterium_frigidarium_A4_bc51__testmultiplegenomes.RAST.CDS.644, Flavobacterium_frigidarium_A4_bc51__testmultiplegenomes.RAST.CDS.1024, Flavobacterium_frigidarium_A4_bc51__testmultiplegenomes.RAST.CDS.531, Flavobacterium_frigidarium_A4_bc51__testmultiplegenomes.RAST.CDS.530, Flavobacterium_frigidarium_A4_bc51__testmultiplegenomes.RAST.CDS.1329, Flavobacterium_frigidarium_A4_bc51__testmultiplegenomes.RAST.CDS.1368, Flavobacterium_frigidarium_A4_bc51__testmultiplegenomes.RAST.CDS.2247, Flavobacterium_frigidarium_A4_bc51__testmultiplegenomes.RAST.CDS.3124, Flavobacterium_frigidarium_A4_bc51__testmultiplegenomes.RAST.CDS.529